Organism: Xanthobacter tagetidis. Proteins placed by automatic annotation (unreviewed entries).

Sub-pathway: isocitrate from oxaloacetate
Step 1 of 2: citrate synthase (unknown stereospecificity) (EC 2.3.3.16); citrate (Si)-synthase (EC 2.3.3.1). Genes: gltA (D9R14_12145, A0A3L7AD40)
  oxaloacetate + acetyl-CoA + H2O = citrate + CoA + H(+) [RHEA:16845]
Step 2 of 2: aconitate hydratase (EC 4.2.1.3); 2-methylisocitrate dehydratase (EC 4.2.1.99). Genes: acnA (D9R14_09585, A0A3L7AFA9)
  citrate = D-threo-isocitrate [RHEA:10336]
  (2S,3R)-3-hydroxybutane-1,2,3-tricarboxylate = 2-methyl-cis-aconitate + H2O [RHEA:17941]

Sub-pathway: succinate from succinyl-CoA (ligase route)
Step 1 of 1: succinate--CoA ligase (ADP-forming) (EC 6.2.1.5); succinate--CoA ligase (GDP-forming) (EC 6.2.1.4); malate--CoA ligase (EC 6.2.1.9). Genes: sucC (D9R14_22620, A0A3L6ZU26), sucC (D9R14_02850, A0A3L7AQT6)
  succinate + ATP + CoA = succinyl-CoA + ADP + phosphate [RHEA:17661]
  GTP + succinate + CoA = succinyl-CoA + GDP + phosphate [RHEA:22120]
  (S)-malate + ATP + CoA = (S)-malyl-CoA + ADP + phosphate [RHEA:26193]

Sub-pathway: fumarate from succinate (eukaryal route)
Step 1 of 1: succinate dehydrogenase (EC 1.3.5.1). Genes: D9R14_09940 (A0A3L7AI97)
  a quinone + succinate = fumarate + a quinol [RHEA:40523]

Sub-pathway: (S)-malate from fumarate
Step 1 of 1: fumarate hydratase (EC 4.2.1.2). Genes: fumC (D9R14_05325, A0A3L7AMH7)
  (S)-malate = fumarate + H2O [RHEA:12460]

Not placed at a step:
Other members. Genes: sdhD (D9R14_09945, A0A3L7AFE4), sucD (D9R14_03005, A0A3L7ALC7)

Pathway: tricarboxylic acid cycle (carbohydrate metabolism) in Xanthobacter tagetidis.
